# Aanat
Organism: Rattus norvegicus (translated from human by orthology)
Evidence: text mining, prediction, high-throughput screens or automatic expansion of pathway diagrams; not curated as such by hand
Identifier: Q64666
Protein name: Serotonin N-acetyltransferase

Text-mined or predicted regulation:
Prkca acts on Aanat [NetworKIN; PMID 17570479]
Rps6ka3 acts on Aanat [NetworKIN; PMID 17570479]
Crem induces transcription of Aanat [ExTRI, GEREDB; PMID 10949537, 20849936]
Bmal1 induces transcription of Aanat [ExTRI; PMID 20345751]
Crx induces transcription of Aanat [ExTRI; PMID 24877634]
Fos (Protein c-Fos) induces transcription of Aanat [GEREDB; PMID 16687308]
Jun (Transcription factor Jun) induces transcription of Aanat [GEREDB; PMID 16687308]
Npas2 induces transcription of Aanat [ExTRI; PMID 20345751]
Transcription factors without a cited paper, each regulates transcription of Aanat: A0A8I5ZMQ8, Egr1, Ets1, Gata3, Hnf4a [PAZAR, DoRothEA confidence D]; Hsf1 [ReMap, DoRothEA confidence D]; Rad21 [ENCODE-proximal]
Phosphorylation at Thr29 by Prkca [KEA; PMID 17570479]